One subsystem of EMBL GEMs Thalassospira australica NP3b2, a genome-scale metabolic model of Thalassospira australica NP3b2: 10 reactions.
The model file names no subsystems; reactions are grouped by the subsystem or pathway that their identifiers have in BiGG, VMH, KEGG or MetaCyc, so a group may be only a fragment of its pathway.

1. FASm220
   3 H+ + (S)-Methylmalonyl-CoA + 2 Nicotinamide adenine dinucleotide phosphate - reduced + Arachidic acid => CO2 + Coenzyme A + H2O + 2 Nicotinamide adenine dinucleotide phosphate + Methyl behenic acid  (cytosol)

2. FASm240
   3 H+ + (S)-Methylmalonyl-CoA + 2 Nicotinamide adenine dinucleotide phosphate - reduced + Methyl behenic acid => CO2 + Coenzyme A + H2O + 2 Nicotinamide adenine dinucleotide phosphate + Dimethyl lignoceric acid  (cytosol)

3. FASm260
   3 H+ + (S)-Methylmalonyl-CoA + 2 Nicotinamide adenine dinucleotide phosphate - reduced + Dimethyl lignoceric acid => CO2 + Coenzyme A + H2O + 2 Nicotinamide adenine dinucleotide phosphate + Tri-methyl hexacosanoate  (cytosol)

4. FASm280
   3 H+ + (S)-Methylmalonyl-CoA + 2 Nicotinamide adenine dinucleotide phosphate - reduced + Tri-methyl hexacosanoate => CO2 + Coenzyme A + H2O + 2 Nicotinamide adenine dinucleotide phosphate + Tetra-methyl octacosanoate  (cytosol)

5. PDIMAS
   2 H+ + 2 Tetra-methyl octacosanoate + Phthiocerol A => 2 H2O + Phthiocerol dimycocerosate A (Mtb)  (cytosol)

6. GGLUCT2
   5 L Glutamyl L alanine => L-Alanine + 5-Oxoproline  (cytosol)

7. PREPTHS
   14 H+ + 2 Malonyl-CoA + 2 (S)-Methylmalonyl-CoA + 10 Nicotinamide adenine dinucleotide phosphate - reduced + Eicosanoyl-ACP (n-C20:0) => 2 CO2 + 4 Coenzyme A + 5 H2O + 10 Nicotinamide adenine dinucleotide phosphate + Phthiocerol precursor bound ACP  (cytosol)

8. PREPHACPH
   H2O + Phthiocerol precursor bound ACP => Acyl carrier protein + H+ + Phthiocerol precursor  (cytosol)

9. PHTHDLS
   H+ + Phthiocerol precursor => CO2 + Phthiodolone  (cytosol)

10. PHTHS
   S-Adenosyl-L-methionine + Nicotinamide adenine dinucleotide phosphate - reduced + Phthiodolone => S-Adenosyl-L-homocysteine + Nicotinamide adenine dinucleotide phosphate + Phthiocerol A  (cytosol)

Subsystem: Membrane Metabolism